Organism: Glycine max
Source: SoyCyc table of 20230103 (computationally predicted pathway/genome database)

Reactions in order:
1. glycerol [out] => glycerol [in] (location: inner membrane (sensu Gram-negative Bacteria))
   no enzyme is linked to this step in the database
2. glycerol + ATP => H+ + sn-glycerol 3-phosphate + ADP (EC 2.7.1.30)
   enzyme: glycerol kinase, encoded by Glyma.08G214200, Glyma.07G028600
3. an electron-transfer quinone + sn-glycerol 3-phosphate [in] => an electron-transfer quinol + glycerone phosphate [in] (EC 1.1.5.3; location: inner membrane (sensu Gram-negative Bacteria))
   enzyme: glycerol-3-phosphate dehydrogenase, encoded by Glyma.20G183100, Glyma.02G165500, Glyma.10G207700

Genes (5): Glyma.08G214200, Glyma.07G028600, Glyma.20G183100, Glyma.02G165500, Glyma.10G207700

The pathway described above is: glycerol degradation I

Identifier: PWY-4261
Pathway class: Glycerol Degradation
Linked pathways: glycerone phosphate -> gluconeogenesis I -> Glycolysis
Evidence in the reference record: experimental

Summary (from the reference record of this pathway):
In higher plants, the primary seed storage reserve is triacylglycerol. During seed germination, triacylglycerol is broken down to fatty acids and glycerol. Fatty acids are converted to sucrose via glyoxylate cycle to support seedling growth. Radio tracer experiments have also demonstrated that glycerol can be converted to sucrose as well. The contribution of carbon stored as glycerol is relatively small, being estimated of 5% of the total carbon. Two possible routes of glycerol catabolism have been proposed. In the first pathway, glycerol is phosphorylated to glycerol-3-phosphate by glycerol kinase, and then converted to dihydroxyacetone phosphate by glycerol-3-phosphate dehydrogenase. In the second pathway, glycerol is coverted to dihydroxyacetone by NAD-dependent glycerol dehydrogenase, and then phosphorylated to dihydroxyacetone phosphate by dihydroxyacetone kinase. The assertion of the first pathway, not the second pathway, in plants is supported by the following evidence: glycerol kinase and glycerol-3-phosphate dehydrogenase activities are detected in germinating seeds, whereas NAD-dependent glycerol dehydrogenase activity is not; the highest expression of the glycerol kinase and the FAD-dependent glycerol-3-phosphate dehydrogenase genes are detected during seed germination; the glycerol kinase mutant, gli1, of Arabidopsis is disrupted in glycerol catabolism and accumulates glycerol. It is worth noting that, in addition to the mitochondrial FAD-dependent glycerol-3-phosphate dehydrogenase, plants also have cytosolic and plastidial NAD-dependent glycerol-3-phosphate dehydrogenase that can convert glycerol-3-phosphate to dihydroxyacetone phosphate. But the NAD-dependent glycerol-3-phosphate dehydrogenase is unlikely to be involved in glycerol degradation since the equilibrium constant favors the synthesis of glycerol-3-phosphate. The product of glycerol degradation, dihydroxyacetone phosphate, can be converted to sugars via gluconeogenesis.
